Siroheme biosynthesis in Amaricoccus macauensis

Class: Porphyrin-containing compound metabolism. Proteins placed by automatic annotation (unreviewed entries).

Sub-pathway: sirohydrochlorin from precorrin-2
Step 1 of 1: precorrin-2 dehydrogenase (EC 1.3.1.76). Genes: HNP73_002643 (A0A840SL75)
  precorrin-2 + NAD(+) = sirohydrochlorin + NADH + 2 H(+) [RHEA:15613]

Not placed at a step:
Other members. Genes: HNP73_003985 (A0A840SS98)
